MapMan bin: Nucleotide metabolism > purines > phosphotransfers > adenylate kinase
Species: Solanum lycopersicum
Database: MapMan bin assignment (MapMan store resource 539)
Identifier: 6.1.4.1
Parent bin: Nucleotide metabolism > purines > phosphotransfers

Genes assigned to this bin (8):
LOC101261649, LOC101248270, LOC101251751, Solyc02g093990, LOC101253795, Solyc05g014980, LOC101254478, LOC101265630
